One subsystem of EMBL GEMs Micromonospora pallida DSM 43817, a genome-scale metabolic model of Micromonospora pallida DSM 43817: 3 reactions and 3 genes.
The model file names no subsystems; reactions are grouped by the subsystem or pathway that their identifiers have in BiGG, VMH, KEGG or MetaCyc, so a group may be only a fragment of its pathway.

- AMP + Inorganic triphosphate ⇌ ADP + Diphosphate in the cytosol. Adenylate kinase (Inorganic triphosphate) (EC 2.7.4.3), encoded by WP_091650274.1.
- ATP + Ammonium + UTP → ADP + CTP + 2 H+ + Phosphate in the cytosol. CTP synthase  NH3 (EC 6.3.4.2), encoded by WP_091644661.1.
- H+ + H2O + 5-Methylcytosine ⇌ Ammonium + Thymine in the cytosol. 5-Methylcytosine aminohydrolase (EC 3.5.4.1), encoded by WP_091654140.1.

Genes: WP_091650274.1, WP_091644661.1, WP_091654140.1

Subsystem: Nucleotide Metabolism